Acetyl-CoA biosynthesis in Cereibacter ovatus

Class: Metabolic intermediate biosynthesis. Proteins placed by automatic annotation (unreviewed entries).

Sub-pathway: acetyl-CoA from acetate
Step 1 of 2: acetate kinase (EC 2.7.2.1). Genes: ackA (SAMN05878503_11259, A0A285CXW7), ackA (SAMN05878503_1258, A0A285D490)
  acetate + ATP = acetyl phosphate + ADP [RHEA:11352]
